Gut microbiome atlas model msp_0984: Methane metabolism
Organism: unclassified Sutterellaceae (metagenomic species pangenome msp_0984)
4 reactions.
The model file names no subsystems; reactions are grouped by the subsystem or pathway that their identifiers have in BiGG, VMH, KEGG or MetaCyc, so a group may be only a fragment of its pathway.

1. D-Fructose-1,6-bisphosphate 1-phosphohydrolase (rxn00549), EC 3.1.3.11
   H2O + D-fructose-1,6-bisphosphate → Phosphate + H+ + D-fructose-6-phosphate  (cytosol)

2. D-Fructose-1,6-bisphosphate D-glyceraldehyde-3-phosphate-lyase (rxn00786), EC 4.1.2.13
   D-fructose-1,6-bisphosphate ⇌ Glycerone-phosphate + Glyceraldehyde3-phosphate  (cytosol)

3. rxn07849, EC 1.2.99.5
   H2O + Formylmethanofuran ⇌ Formate + Methanofuran  (cytosol)

4. Formate:NADP+ oxidoreductase (rxn00103), EC 1.2.1.43
   NADP + Formate → NADPH + CO2  (cytosol)